PpGpp biosynthesis in Saccharothrix variisporea

Class: Purine metabolism. Proteins placed by automatic annotation (unreviewed entries).

Sub-pathway: ppGpp from GTP
Step 1 of 2: GTP diphosphokinase (EC 2.7.6.5). Genes: DFJ66_2133 (A0A495X4N4)
  GTP + ATP = guanosine 3'-diphosphate 5'-triphosphate + AMP [RHEA:22088]
